# Aminobenzoate degradation - Pseudomonas sichuanensis
KEGG pathway psih00627
Organism: Pseudomonas sichuanensis (Prokaryotes > Bacteria > other Gammaproteobacteria > Pseudomonas)
Derived from the reference map by orthology, which does not show that the pathway is active here.
Class: Metabolism > Xenobiotics biodegradation and metabolism

## Reactions
* Phenol => 4-Hydroxybenzoate. 4-Hydroxybenzoate <=> Phenol + CO2 (R01238, EC 4.1.1.61). Catalysed by flavin prenyltransferase: ubiX (LOY51_03255).
* Crotonoyl-CoA => (S)-3-Hydroxybutanoyl-CoA. (S)-3-Hydroxybutanoyl-CoA <=> Crotonoyl-CoA + H2O (R03026, EC 4.2.1.17). Catalysed by enoyl-CoA hydratase: LOY51_13115, LOY51_18440.
* Benzamide => Benzoate. Benzamide + H2O <=> Benzoate + Ammonia (R05590, EC 3.5.1.4). Catalysed by amidase: LOY51_17480.
* 2-Hydroxy-2-hydropyrone-4,6-dicarboxylate + NAD+ <=> 2-Pyrone-4,6-dicarboxylate + NADH + H+ (R04278, EC 1.1.1.312). Catalysed by 2-hydroxy-4-carboxymuconate semialdehyde hemiacetal dehydrogenase: LOY51_14785.
* 2-Hydroxy-2-hydropyrone-4,6-dicarboxylate + NADP+ <=> 2-Pyrone-4,6-dicarboxylate + NADPH + H+ (R04279, EC 1.1.1.312). Catalysed by 2-hydroxy-4-carboxymuconate semialdehyde hemiacetal dehydrogenase: LOY51_14785.
